Tetrahydrofolate interconversion in Enterobacillus tribolii

Class: One-carbon metabolism. Proteins placed by automatic annotation (unreviewed entries).

Member: glycine hydroxymethyltransferase (EC 2.1.2.1). Genes: glyA (C8D90_10615, A0A370QP84)
  (6R)-5,10-methylene-5,6,7,8-tetrahydrofolate + glycine + H2O = (6S)-5,6,7,8-tetrahydrofolate + L-serine [RHEA:15481]
Member: methylenetetrahydrofolate reductase (NADH) (EC 1.5.1.54); methylenetetrahydrofolate reductase [NAD(P)H] (EC 1.5.1.20). Genes: C8D90_11185 (A0A370QF92)
  (6S)-5-methyl-5,6,7,8-tetrahydrofolate + NAD(+) = (6R)-5,10-methylene-5,6,7,8-tetrahydrofolate + NADH + H(+) [RHEA:19821]
Member: formate--tetrahydrofolate ligase (EC 6.3.4.3). Genes: fhs (C8D90_101574, A0A370R3Y4)
  (6S)-5,6,7,8-tetrahydrofolate + formate + ATP = (6R)-10-formyltetrahydrofolate + ADP + phosphate [RHEA:20221]
Member: methylenetetrahydrofolate dehydrogenase (NADP(+)) (EC 1.5.1.5); methenyltetrahydrofolate cyclohydrolase (EC 3.5.4.9). Genes: folD (C8D90_106272, A0A370QNW6)
  (6R)-5,10-methylene-5,6,7,8-tetrahydrofolate + NADP(+) = (6R)-5,10-methenyltetrahydrofolate + NADPH [RHEA:22812]
  (6R)-5,10-methenyltetrahydrofolate + H2O = (6R)-10-formyltetrahydrofolate + H(+) [RHEA:23700]
